Pathway: Lipoic acid metabolism - Paracoccus sp. Arc7-R13
KEGG pathway parr00785
Organism: Paracoccus sp. Arc7-R13 (Prokaryotes > Bacteria > Alphaproteobacteria > Paracoccus)
Projected from a reference pathway through KEGG orthologs, so not all of it need apply to this organism.
Class: Metabolism > Metabolism of cofactors and vitamins

## Pyruvate oxidation, pyruvate => acetyl-CoA (module M00307, complete in this genome)
Step 1: Pyruvate + Thiamin diphosphate => 2-(alpha-Hydroxyethyl)thiamine diphosphate. Pyruvate + Thiamin diphosphate <=> 2-(alpha-Hydroxyethyl)thiamine diphosphate + CO2 (R00014, EC 1.2.4.1). Catalysed by pyruvate dehydrogenase E1 component subunit alpha: pdhA (EOJ32_14845); pyruvate dehydrogenase E1 component subunit beta: EOJ32_14850; pyruvate dehydrogenase E1 component: EOJ32_08100.
Step 2: 2-(alpha-Hydroxyethyl)thiamine diphosphate + Enzyme N6-(lipoyl)lysine <=> [Dihydrolipoyllysine-residue acetyltransferase] S-acetyldihydrolipoyllysine + Thiamin diphosphate (R03270, EC 1.2.4.1). Catalysed by pyruvate dehydrogenase E1 component subunit alpha: pdhA; pyruvate dehydrogenase E1 component subunit beta: EOJ32_14850; pyruvate dehydrogenase E1 component: EOJ32_08100.
Step 3: [Dihydrolipoyllysine-residue acetyltransferase] S-acetyldihydrolipoyllysine => Acetyl-CoA + Enzyme N6-(dihydrolipoyl)lysine. Acetyl-CoA + Enzyme N6-(dihydrolipoyl)lysine <=> CoA + [Dihydrolipoyllysine-residue acetyltransferase] S-acetyldihydrolipoyllysine (R02569, EC 2.3.1.12). Catalysed by pyruvate dehydrogenase E2 component (dihydrolipoyllysine-residue acetyltransferase): EOJ32_14855.
- Alternative to steps 1-3: Pyruvate => Acetyl-CoA. Pyruvate + CoA + NAD+ <=> Acetyl-CoA + CO2 + NADH + H+ (R00209, EC 1.2.1.104). Catalysed by pyruvate dehydrogenase E1 component subunit alpha: pdhA; pyruvate dehydrogenase E1 component subunit beta: EOJ32_14850; pyruvate dehydrogenase E1 component: EOJ32_08100; dihydrolipoyl dehydrogenase: lpdA (EOJ32_08485), lpdA (EOJ32_13090), EOJ32_16400; pyruvate dehydrogenase E2 component (dihydrolipoyllysine-residue acetyltransferase): EOJ32_14855.
Step 4: Enzyme N6-(dihydrolipoyl)lysine <=> Enzyme N6-(lipoyl)lysine. Enzyme N6-(dihydrolipoyl)lysine + NAD+ <=> Enzyme N6-(lipoyl)lysine + NADH + H+ (R07618, EC 1.8.1.4). Catalysed by dihydrolipoyl dehydrogenase: lpdA, EOJ32_16400.

## Lipoic acid biosynthesis, plants and bacteria, octanoyl-ACP => dihydrolipoyl-E2/H (module M00881, complete in this genome)
Step 1: Octanoyl-[acp] => [Lipoyl-carrier protein E2]-N6-octanoyl-L-lysine. Octanoyl-[acp] + Lipoyl-carrier protein E2 <=> [Lipoyl-carrier protein E2]-N6-octanoyl-L-lysine + Acyl-carrier protein (R12427, EC 2.3.1.181). Catalysed by lipoyl(octanoyl) transferase: lipB (EOJ32_13450).
Step 2: [Lipoyl-carrier protein E2]-N6-octanoyl-L-lysine => Enzyme N6-(dihydrolipoyl)lysine. [Lipoyl-carrier protein E2]-N6-octanoyl-L-lysine + [Fe-S] cluster scaffold protein carrying a [4Fe-4S]2+ cluster + 2 S-Adenosyl-L-methionine + 2 Reduced [2Fe-2S] ferredoxin + 8 H+ <=> Enzyme N6-(dihydrolipoyl)lysine + [Fe-S] cluster scaffold protein + 2 Hydrogen sulfide + 4 Fe2+ + 2 L-Methionine + 2 5'-Deoxyadenosine + 2 Oxidized [2Fe-2S] ferredoxin (R12423, EC 2.8.1.8). Catalysed by lipoyl synthase: lipA (EOJ32_09710).
Step 3: From the substrate of step 1: Octanoyl-[acp] => [Glycine cleavage system H]-N6-octanoyl-L-lysine. Octanoyl-[acp] + Glycine cleavage system H <=> [Glycine cleavage system H]-N6-octanoyl-L-lysine + Acyl-carrier protein (R12428, EC 2.3.1.181). Catalysed by lipoyl(octanoyl) transferase: lipB.
Step 4: [Glycine cleavage system H]-N6-octanoyl-L-lysine => Dihydrolipoylprotein. [Glycine cleavage system H]-N6-octanoyl-L-lysine + [Fe-S] cluster scaffold protein carrying a [4Fe-4S]2+ cluster + 2 S-Adenosyl-L-methionine + 2 Reduced [2Fe-2S] ferredoxin + 8 H+ <=> Dihydrolipoylprotein + [Fe-S] cluster scaffold protein + 2 Hydrogen sulfide + 4 Fe2+ + 2 L-Methionine + 2 5'-Deoxyadenosine + 2 Oxidized [2Fe-2S] ferredoxin (R12424, EC 2.8.1.8). Catalysed by lipoyl synthase: lipA.

## Glycine cleavage system (module M00621, complete in this genome)
Step 1: Glycine + Lipoylprotein <=> [Protein]-S8-aminomethyldihydrolipoyllysine + CO2 (R03425, EC 1.4.4.2). Catalysed by glycine cleavage system P protein (glycine dehydrogenase): gcvP (EOJ32_02570).
Step 2: [Protein]-S8-aminomethyldihydrolipoyllysine + Tetrahydrofolate <=> Dihydrolipoylprotein + 5,10-Methylenetetrahydrofolate + Ammonia (R04125, EC 2.1.2.10). Catalysed by glycine cleavage system T protein (aminomethyltransferase): gcvT (EOJ32_02580).
Step 3: Dihydrolipoylprotein <=> Lipoylprotein. Dihydrolipoylprotein + NAD+ <=> Lipoylprotein + NADH + H+ (R03815, EC 1.8.1.4). Catalysed by dihydrolipoyl dehydrogenase: lpdA, EOJ32_16400.
Step 4: From the substrate of step 2: Glycine + Tetrahydrofolate => Ammonia + 5,10-Methylenetetrahydrofolate. Glycine + Tetrahydrofolate + NAD+ <=> 5,10-Methylenetetrahydrofolate + Ammonia + CO2 + NADH + H+ (R01221, EC 1.4.1.27). Catalysed by glycine cleavage system P protein (glycine dehydrogenase): gcvP; dihydrolipoyl dehydrogenase: lpdA, EOJ32_16400; glycine cleavage system T protein (aminomethyltransferase): gcvT; glycine cleavage system H protein: gcvH (EOJ32_02575).

## Further reactions
- 2-Oxoglutarate + Thiamin diphosphate => 3-Carboxy-1-hydroxypropyl-ThPP. 2-Oxoglutarate + Thiamin diphosphate <=> 3-Carboxy-1-hydroxypropyl-ThPP + CO2 (R00621, EC 1.2.4.2). Catalysed by 2-oxoglutarate dehydrogenase E1 component: EOJ32_08505.
- 3-Carboxy-1-hydroxypropyl-ThPP + Enzyme N6-(lipoyl)lysine <=> [Dihydrolipoyllysine-residue succinyltransferase] S-succinyldihydrolipoyllysine + Thiamin diphosphate (R03316, EC 1.2.4.2). Catalysed by 2-oxoglutarate dehydrogenase E1 component: EOJ32_08505.
- [Dihydrolipoyllysine-residue succinyltransferase] S-glutaryldihydrolipoyllysine => Enzyme N6-(dihydrolipoyl)lysine + Glutaryl-CoA. Glutaryl-CoA + Enzyme N6-(dihydrolipoyl)lysine <=> CoA + [Dihydrolipoyllysine-residue succinyltransferase] S-glutaryldihydrolipoyllysine (R02571, EC 2.3.1.61). Catalysed by 2-oxoglutarate dehydrogenase E2 component (dihydrolipoamide succinyltransferase): odhB (EOJ32_08500).
- [Dihydrolipoyllysine-residue succinyltransferase] S-succinyldihydrolipoyllysine => Succinyl-CoA + Enzyme N6-(dihydrolipoyl)lysine. Succinyl-CoA + Enzyme N6-(dihydrolipoyl)lysine <=> CoA + [Dihydrolipoyllysine-residue succinyltransferase] S-succinyldihydrolipoyllysine (R02570, EC 2.3.1.61). Catalysed by 2-oxoglutarate dehydrogenase E2 component (dihydrolipoamide succinyltransferase): odhB.

## Modules complete in this genome
- Glycine cleavage system (M00621)
- Pyruvate oxidation, pyruvate => acetyl-CoA (M00307)
- Lipoic acid biosynthesis, plants and bacteria, octanoyl-ACP => dihydrolipoyl-E2/H (M00881)
